Fatty acid biosynthesis in Amphritea balenae

Class: Lipid metabolism. Proteins placed by automatic annotation (unreviewed entries).

Member: enoyl-[acyl-carrier-protein] reductase (NADH) (EC 1.3.1.9). Genes: fabI (EHS89_20800, A0A3P1SHU0)
  a 2,3-saturated acyl-[ACP] + NAD(+) = a (2E)-enoyl-[ACP] + NADH + H(+) [RHEA:10240]
Member: enoyl-[acyl-carrier-protein] reductase (NADH) (EC 1.3.1.9); trans-2-enoyl-CoA reductase (NAD(+)) (EC 1.3.1.44). Genes: fabV (EHS89_00635, A0A3P1SX46)
  a 2,3-saturated acyl-[ACP] + NAD(+) = a (2E)-enoyl-[ACP] + NADH + H(+) [RHEA:10240]
  a 2,3-saturated acyl-CoA + NAD(+) = a (2E)-enoyl-CoA + NADH + H(+) [RHEA:18177]
Member: 3-hydroxyacyl-[acyl-carrier-protein] dehydratase (EC 4.2.1.59); trans-2-decenoyl-[acyl-carrier-protein] isomerase (EC 5.3.3.14). Genes: fabA (EHS89_17715, A0A3P1SKT4)
  a (3R)-hydroxyacyl-[ACP] = a (2E)-enoyl-[ACP] + H2O [RHEA:13097]
  (3R)-hydroxydecanoyl-[ACP] = (2E)-decenoyl-[ACP] + H2O [RHEA:41860]
  (2E)-decenoyl-[ACP] = (3Z)-decenoyl-[ACP] [RHEA:23568]
Member: 3-oxoacyl-[acyl-carrier-protein] reductase (EC 1.1.1.100). Genes: fabG (EHS89_15495, A0A3P1SM05)
  a (3R)-hydroxyacyl-[ACP] + NADP(+) = a 3-oxoacyl-[ACP] + NADPH + H(+) [RHEA:17397]
Member: beta-ketoacyl-[acyl-carrier-protein] synthase I (EC 2.3.1.41). Genes: EHS89_17720 (A0A3P1SJV3)
  a fatty acyl-[ACP] + malonyl-[ACP] + H(+) = a 3-oxoacyl-[ACP] + holo-[ACP] + CO2 [RHEA:22836]
  (3Z)-decenoyl-[ACP] + malonyl-[ACP] + H(+) = 3-oxo-(5Z)-dodecenoyl-[ACP] + holo-[ACP] + CO2 [RHEA:54940]
Member: beta-ketoacyl-[acyl-carrier-protein] synthase I (EC 2.3.1.41); beta-ketoacyl-[acyl-carrier-protein] synthase II (EC 2.3.1.179). Genes: fabF (EHS89_15485, A0A3P1SLK9)
  a fatty acyl-[ACP] + malonyl-[ACP] + H(+) = a 3-oxoacyl-[ACP] + holo-[ACP] + CO2 [RHEA:22836]
  (9Z)-hexadecenoyl-[ACP] + malonyl-[ACP] + H(+) = 3-oxo-(11Z)-octadecenoyl-[ACP] + holo-[ACP] + CO2 [RHEA:55040]
Other members. Genes: acpP (EHS89_15490, A0A3P1SLG7), EHS89_14800 (A0A3P1SM82), EHS89_01735 (A0A3P1SW93)
